Tetrahydrofolate interconversion in Streptomyces roseochromogenus subsp. oscitans DS 12.976

Class: One-carbon metabolism. Proteins placed by automatic annotation (unreviewed entries).

Member: glycine hydroxymethyltransferase (EC 2.1.2.1). Genes: glyA (M878_16280, V6KHL7), glyA (M878_13685, V6KLK3), glyA (M878_12980, V6KPN0), glyA (M878_05590, V6KTL7)
  (6R)-5,10-methylene-5,6,7,8-tetrahydrofolate + glycine + H2O = (6S)-5,6,7,8-tetrahydrofolate + L-serine [RHEA:15481]
Member: methylenetetrahydrofolate reductase (NADH) (EC 1.5.1.54); methylenetetrahydrofolate reductase [NAD(P)H] (EC 1.5.1.20). Genes: M878_33590 (V6JU46), M878_26430 (V6K3E0)
  (6S)-5-methyl-5,6,7,8-tetrahydrofolate + NAD(+) = (6R)-5,10-methylene-5,6,7,8-tetrahydrofolate + NADH + H(+) [RHEA:19821]
Member: methylenetetrahydrofolate dehydrogenase (NADP(+)) (EC 1.5.1.5); methenyltetrahydrofolate cyclohydrolase (EC 3.5.4.9). Genes: folD (M878_16430, V6KHB6)
  (6R)-5,10-methylene-5,6,7,8-tetrahydrofolate + NADP(+) = (6R)-5,10-methenyltetrahydrofolate + NADPH [RHEA:22812]
  (6R)-5,10-methenyltetrahydrofolate + H2O = (6R)-10-formyltetrahydrofolate + H(+) [RHEA:23700]
Other members. Genes: M878_08100 (V6KU47)
